Protoporphyrin-IX biosynthesis in Aspergillus turcosus

Class: Porphyrin-containing compound metabolism. Proteins placed by automatic annotation (unreviewed entries).

Sub-pathway: 5-aminolevulinate from glycine
Step 1 of 1: 5-aminolevulinate synthase (EC 2.3.1.37). Genes: CFD26_103168 (A0A229Z4Q4)
  succinyl-CoA + glycine + H(+) = 5-aminolevulinate + CO2 + CoA [RHEA:12921]

Sub-pathway: coproporphyrinogen-III from 5-aminolevulinate
Step 1 of 4: porphobilinogen synthase (EC 4.2.1.24). Genes: HEM2 (CFD26_100309, A0A229WWY6)
  2 5-aminolevulinate = porphobilinogen + 2 H2O + H(+) [RHEA:24064]
Step 4 of 4: uroporphyrinogen decarboxylase (EC 4.1.1.37). Genes: CFD26_101694 (A0A421CWZ6)
  uroporphyrinogen III + 4 H(+) = coproporphyrinogen III + 4 CO2 [RHEA:19865]
  uroporphyrinogen I + 4 H(+) = coproporphyrinogen I + 4 CO2 [RHEA:31239]

Sub-pathway: protoporphyrin-IX from protoporphyrinogen-IX
Step 1 of 1: protoporphyrinogen oxidase (EC 1.3.3.4). Genes: CFD26_104998 (A0A3R7IE10)
  protoporphyrinogen IX + 3 O2 = protoporphyrin IX + 3 H2O2 [RHEA:25576]

Not placed at a step:
Other members. Genes: CFD26_108721 (A0A229XDK8), CFD26_104294 (A0A229YUV2), CFD26_106969 (A0A397IGI3), CFD26_108855 (A0A421DHI8)
